Pathway: TGF-beta signaling pathway - Cimex lectularius (bed bug)
KEGG pathway clec04350
Organism: Cimex lectularius (bed bug) (Eukaryotes > Animals > Insects > other Insecta)
Derived from the reference map by orthology, which does not show that the pathway is active here.
Class: Environmental Information Processing > Signal transduction

Interactions and regulation (reference wiring, genes placed by orthology):
Key: -> activation, -| inhibition, => induced expression, =| repressed expression, --- binding, -+- dissociation, ..> indirect effect, -/- lost interaction, ... state change.
dpp -> tkv/sax
tkv/sax -> Mad (phosphorylation)
tkv/sax --- wit; fra/106674336 [NEO1]
Actbeta -> tkv/sax
106668941 [RGMA] --- tkv/sax
Mad -> Med
106670372 [NBL1] -| dpp/gbb/106673153 [BMP7]
dpp/gbb/106673153 [BMP7] -> wit
sog -| dpp/gbb/106673153 [BMP7]
106662980 [NOG]/106663221 [NOG] -| dpp/gbb/106673153 [BMP7]
106668493 [BAMBI] -| tkv/sax
the complex of Med + Mad => emc
rl -| Mad; Smox
Smox -> Med
106668493 [BAMBI] -| babo
babo -> Smox (phosphorylation)
Dad -| Smox; Mad
Dad --- Smurf
Smurf -| babo
Sara -+- Smox
the complex of Med + Smox -> the complex of Dp + 106666807 [RBL1]
the complex of Dp + 106666807 [RBL1] =| 106665891 [MYC]
the complex of SkpA + Cul1 + Roc1a -| Smox
Snoo --- the complex of 106665991 [HDAC1_2]/106666038 [HDAC1_2] + Sin3A
the complex of Snoo + 106665991 [HDAC1_2]/106666038 [HDAC1_2] + Sin3A -| Med
106668559 [TGIF1] -| Smox
Fs -| Actbeta
Actbeta -> put
106668493 [BAMBI] -| sax
sax -> Smox (phosphorylation)
mts/106667674 [PPP2R1]/Pp2A-29B -> 106664197 [RPS6KB] (dephosphorylation)
the complex of Med + Smox => Ptx1

Genes:
sog (106662189): dorsal-ventral patterning protein Sog [K04657]
106662980: noggin-like [K04658]
106663221: noggin-like [K04658]
106670372: uncharacterized protein LOC106670372 [K19558]
Fs (106661170): follistatin-A isoform X1 [K04661]
dpp (106665529): protein decapentaplegic [K04662]
Actbeta (106668571): inhibin beta chain isoform X1 [K22687]
106673153: protein 60A-like [K16621]
gbb (106672608): protein 60A [K16621]
tkv (106670988): bone morphogenetic protein receptor type-1B isoform X1 [K13578; EC 2.7.11.30]
sax (106670954): activin receptor type-1 [K04675; EC 2.7.11.30]
wit (106664345): bone morphogenetic protein receptor type-2 [K04671; EC 2.7.11.30]
106674336: LOW QUALITY PROTEIN: neogenin-like [K06766]
fra (106661359): neogenin isoform X1 [K06766]
106668941: repulsive guidance molecule A-like [K23096]
babo (106673837): TGF-beta receptor type-1 isoform X1 [K04674; EC 2.7.11.30]
put (106661426): activin receptor type-2B [K13596; EC 2.7.11.30]
106668493: BMP and activin membrane-bound inhibitor homolog [K10162]
Mad (106667724): protein mothers against dpp [K04676]
Smox (106664471): mothers against decapentaplegic homolog 3 [K23605]
Med (106661881): mothers against decapentaplegic homolog 4 isoform X1 [K04501]
Dad (106664348): mothers against decapentaplegic homolog 6 [K04677]
Smurf (106673793): E3 ubiquitin-protein ligase SMURF2 [K04678; EC 2.3.2.26]
Sara (106674159): zinc finger FYVE domain-containing protein 9 isoform X1 [K04679]
Roc1a (106666282): RING-box protein 1A [K03868; EC 2.3.2.32]
Cul1 (106664545): cullin-1 [K03347]
SkpA (106666260): S-phase kinase-associated protein 1 [K03094]
rl (106669706): mitogen-activated protein kinase 1 [K04371; EC 2.7.11.24]
Rho1 (106662745): ras-like GTP-binding protein Rho1 [K04513]
106667674: serine/threonine-protein phosphatase 2A 65 kDa regulatory subunit A alpha isoform-like [K03456]
Pp2A-29B (106667702): serine/threonine-protein phosphatase 2A 65 kDa regulatory subunit A alpha isoform isoform X1 [K03456]
mts (106665085): serine/threonine-protein phosphatase PP2A [K04382; EC 3.1.3.16]
106664197: ribosomal protein S6 kinase beta-1-like isoform X1 [K04688; EC 2.7.11.1]
emc (106665992): uncharacterized protein LOC106665992 [K17696]
106666807: retinoblastoma-like protein 2 [K04681]
Dp (106672431): transcription factor Dp-1 isoform X1 [K04683]
nej (106669105): CREB-binding protein isoform X1 [K04498; EC 2.3.1.48]
Snoo (106670987): ski oncogene [K26503]
Sin3A (106661428): paired amphipathic helix protein Sin3a [K11644]
106665991: histone deacetylase Rpd3-like [K06067; EC 3.5.1.98]
106666038: histone deacetylase Rpd3 [K06067; EC 3.5.1.98]
106668559: homeobox protein TGIF2-like [K19383]
106665891: transcriptional regulator Myc-A-like [K04377]
Ptx1 (106664031): pituitary homeobox homolog Ptx1 isoform X1 [K04686]
